Lysine biosynthesis in bacterium MS4
Subsystem of EMBL GEMs bacterium MS4, a genome-scale metabolic model of bacterium MS4. It holds 3 reactions and 2 genes.
The model file names no subsystems; reactions are grouped by the subsystem or pathway that their identifiers have in BiGG, VMH, KEGG or MetaCyc, so a group may be only a fragment of its pathway.

1. L-2,3,4,5-tetrahydrodipicolinate N2-acetyltransferase, EC 2.3.1.89
   Acetyl-CoA + H2O + 2,3,4,5-Tetrahydrodipicolinate -> Coenzyme A + N-Acetyl-L-2-amino-6-oxopimelate  (cytosol)
   Genes: WP_038323755.1

2. E N-acetyl-L,L-diaminopimelate aminotransferase, EC 2.6.1.-
   L-Glutamate + N-Acetyl-L-2-amino-6-oxopimelate <-> 2-Oxoglutarate + N6-Acetyl-LL-2,6-diaminoheptanedioate  (cytosol)
   Genes: WP_038326046.1

3. N-acetyl-L,L-diaminopimelate deacetylase, EC 3.5.1.47
   H2O + N6-Acetyl-LL-2,6-diaminoheptanedioate <-> LL-2,6-Diaminoheptanedioate + Acetate  (cytosol)

Genes: WP_038326046.1, WP_038323755.1